A KEGG organism pathway
Organism: Gallus gallus (chicken) (Eukaryotes > Animals > Birds > Galliformes)
The steps and any description are KEGG's general ones. This genome's genes are matched to them by orthology.

Interactions and regulation (reference wiring, genes placed by orthology)
* TLR17 binds TLR2A/TLR2B.
* TLR2A/TLR2B activates RAC1 and the complex of MYD88 + TOLLIP + TIRAP.
* RAC1 activates PIK3CD group (PIK3CD, PIK3CB, PIK3CA, PIK3R1, PIK3R3, PIK3R2).
* PIK3CD group indirectly activates AKT1/AKT3/101750560 [AKT].
* AKT1/AKT3/101750560 [AKT] indirectly activates NFKB1/RELA.
* NFKB1/RELA induces expression of IL1B, IL6, IL12A/IL12B, IL8L1/IL8L2, CCL5 and CCL34/CCL29.
* LY96 binds TLR4.
* TLR4 activates MYD88.
* MYD88 activates IRAK4 and FADD.
* FADD activates CASP8/CASP18.
* IRAK4 activates TRAF6.
* TRAF6 activates MAP3K7 and IRF5.
* MAP3K7 activates IKBKB, MAP2K3/MAP2K6 and MAP2K4/107050551 [MAP2K7] by phosphorylation.
* IKBKB phosphorylates NFKBIA.
* NFKBIA inhibits NFKB1/RELA.
* MAP2K4/107050551 [MAP2K7] phosphorylates MAPK9/MAPK10/MAPK8.
* MAPK9/MAPK10/MAPK8 phosphorylates FOS/JUN.
* FOS/JUN induces expression of IL1B, IL6, IL12A/IL12B, IL8L1/IL8L2, CCL5 and CCL34/CCL29.
* MAP2K3/MAP2K6 phosphorylates MAPK11 group (MAPK11, MAPK14, MAPK12, MAPK13).
* MAPK11 group activates FOS/JUN.
* IRF5 induces expression of IL1B, IL6, IL12A/IL12B, IL8L1/IL8L2, CCL5, IFNAL4 group (IFNAL4, IFNAL5, IFNAL6, IFNKL1, IFNA3, IFA3L, 100858177 [IFNA]) and IFNW1.
* IRF5 is linked to CCL34/CCL29 (relation type not given).
* TLR16 binds TLR2A/TLR2B.
* CD14 activates TLR4.
* The complex of MYD88 + TIRAP activates TRAF6.
* TAB1 binds TAB2 and MAP3K7.
* The complex of IKBKB + CHUK activates NFKB1.
* TLR5 activates MYD88.
* RIPK1 inhibits TRAF6.
* MAP3K8 inhibits NFKB1.
* MAP3K8 phosphorylates MAP2K1/MAP2K2.
* MAP2K1/MAP2K2 phosphorylates MAPK3.
* MAPK3 activates FOS/JUN.
* TLR3 activates TICAM1.
* TICAM1 activates TRAF3 and the complex of TRAF6 + RIPK1.
* The complex of TRAF6 + RIPK1 activates MAP3K7.
* TRAF3 activates the complex of TBK1 + IKBKE.
* The complex of TBK1 + IKBKE activates IRF7 by phosphorylation.
* IRF7 induces expression of IFNAL4 group and IFNW1.
* TLR7 binds MYD88.
* IRAK4 binds TRAF6.
* TRAF6 activates IRF7 by phosphorylation.
* SPP1 activates IRF7.
* CHUK phosphorylates IRF7.
* IFNAL4 group activates IFNAR1/IFNAR2.
* IFNAR1/IFNAR2 activates JAK1 and TYK2.
* TYK2 activates the complex of STAT2 + STAT1.
* JAK1 activates the complex of STAT2 + STAT1.
* IFNW1 activates IFNAR1/IFNAR2.

Genes
* PIK3CD (419444): phosphatidylinositol 4,5-bisphosphate 3-kinase catalytic subunit delta isoform [K00922; EC 2.7.1.153]
* PIK3CB (424826): phosphatidylinositol 4,5-bisphosphate 3-kinase catalytic subunit beta isoform [K00922; EC 2.7.1.153]
* PIK3CA (424971): phosphatidylinositol 4,5-bisphosphate 3-kinase catalytic subunit alpha isoform [K00922; EC 2.7.1.153]
* CTSK (395818): cathepsin K precursor [K01371; EC 3.4.22.38]
* FADD (423146): FAS-associated death domain protein [K02373]
* NFKB1 (396033): nuclear factor NF-kappa-B p105 subunit [K02580]
* PIK3R1 (427171): phosphatidylinositol 3-kinase regulatory subunit alpha isoform X2 [K02649]
* PIK3R3 (429096): phosphatidylinositol 3-kinase regulatory subunit gamma isoform X2 [K02649]
* PIK3R2 (771142): phosphatidylinositol 3-kinase regulatory subunit beta [K02649]
* RIPK1 (378921): receptor-interacting serine/threonine-protein kinase 1 [K02861; EC 2.7.11.1]
* CD40 (395385): tumor necrosis factor receptor superfamily member 5 precursor [K03160]
* TRAF3 (423471): TNF receptor-associated factor 3 isoform X1 [K03174]
* TRAF6 (423163): TNF receptor-associated factor 6 [K03175; EC 2.3.2.27]
* MAP2K1 (415549): dual specificity mitogen-activated protein kinase kinase 1 [K04368; EC 2.7.12.2]
* MAP2K2 (396349): dual specificity mitogen-activated protein kinase kinase 2 [K04369; EC 2.7.12.2]
* MAPK3 (373953): mitogen-activated protein kinase 1 [K04371; EC 2.7.11.24]
* FOS (396512): proto-oncogene c-Fos [K04379]
* CD14 (100194427): monocyte differentiation antigen CD14 precursor [K04391]
* RAC1 (395871): ras-related C3 botulinum toxin substrate 1 [K04392]
* CASP8 (395284): caspase-8 [K04398; EC 3.4.22.61]
* CASP18 (693266): initiator caspase [K04398; EC 3.4.22.61]
* TAB1 (418014): TGF-beta-activated kinase 1 and MAP3K7-binding protein 1 [K04403]
* TAB2 (421622): TGF-beta-activated kinase 1 and MAP3K7-binding protein 2 isoform X2 [K04404]
* MAP3K8 (420479): mitogen-activated protein kinase kinase kinase 8 isoform X1 [K04415; EC 2.7.11.25]
* MAP3K7 (421808): mitogen-activated protein kinase kinase kinase 7 isoform X1 [K04427; EC 2.7.11.25]
* MAP2K4 (417312): dual specificity mitogen-activated protein kinase kinase 4 isoform X1 [K04430; EC 2.7.12.2]
* 107050551: dual specificity mitogen-activated protein kinase kinase 7 isoform X1 [K04431; EC 2.7.12.2]
* MAP2K3 (416496): dual specificity mitogen-activated protein kinase kinase 3 [K04432; EC 2.7.12.2]
* MAP2K6 (417445): dual specificity mitogen-activated protein kinase kinase 6 isoform X1 [K04433; EC 2.7.12.2]
* MAPK9 (395983): mitogen-activated protein kinase 9 [K04440; EC 2.7.11.24]
* MAPK10 (422592): mitogen-activated protein kinase 10 isoform 1 [K04440; EC 2.7.11.24]
* MAPK8 (423778): mitogen-activated protein kinase 8 isoform X1 [K04440; EC 2.7.11.24]
* MAPK11 (417739): mitogen-activated protein kinase 11 [K04441; EC 2.7.11.24]
* MAPK14 (421183): mitogen-activated protein kinase 14 isoform X1 [K04441; EC 2.7.11.24]
* MAPK12 (769763): mitogen-activated protein kinase 12 [K04441; EC 2.7.11.24]
* MAPK13 (771145): mitogen-activated protein kinase 13 isoform X1 [K04441; EC 2.7.11.24]
* JUN (424673): transcription factor AP-1 [K04448]
* 101750560: RAC-beta serine/threonine-protein kinase [K04456; EC 2.7.11.1]
* AKT1 (395928): RAC-alpha serine/threonine-protein kinase [K04456; EC 2.7.11.1]
* AKT3 (421497): RAC-gamma serine/threonine-protein kinase isoform X1 [K04456; EC 2.7.11.1]
* CHUK (423669): inhibitor of nuclear factor kappa-B kinase subunit alpha [K04467; EC 2.7.11.10]
* IL1B (395196): interleukin-1 beta [K04519]
* MYD88 (420420): myeloid differentiation primary response protein MyD88 [K04729]
* IRAK4 (417796): interleukin-1 receptor-associated kinase 4 [K04733; EC 2.7.11.1]
* NFKBIA (396093): NF-kappa-B inhibitor alpha [K04734]
* RELA (396027): transcription factor p65 [K04735]
* IFNAR1 (395665): interferon alpha/beta receptor 1 precursor [K05130]
* IFNAR2 (395664): interferon alpha/beta receptor 2 precursor [K05131]
* TLR17 (771173): toll-like receptor 6 [K05398]
* LY96 (420189): lymphocyte antigen 96 [K05400]
* TLR3 (422720): toll-like receptor 3 precursor [K05401]
* TOLLIP (423099): toll-interacting protein [K05402]
* TIRAP (419715): toll-interleukin 1 receptor (TIR) domain-containing adaptor protein [K05403]
* TLR7 (418638): toll-like receptor 7 [K05404]
* IL6 (395337): interleukin-6 precursor [K05405]
* IL12A (407090): interleukin-12 subunit alpha precursor [K05406]
* TBK1 (417825): serine/threonine-protein kinase TBK1 [K05410; EC 2.7.11.10]
* CD80 (768950): T-lymphocyte activation antigen CD80 precursor [K05412]
* CD86 (427944): T-lymphocyte activation antigen CD86 precursor [K05413]
* IFNAL4 (100857744): interferon type A1/A2 [K05414]
* IFNAL5 (100857947): interferon type A1/A2 [K05414]
* 100858177: interferon type A1/A2 [K05414]
* IFNAL6 (100859032): interferon type A1/A2 [K05414]
* IFNKL1 (101750245): interferon kappa isoform X2 [K05414]
* IFNA3 (396398): interferon type A1/A2 precursor [K05414]
* IFA3L (768614): interferon type A3 [K05414]
* IFNW1 (554219): interferon type [K05415]
* IL12B (404671): interleukin-12 subunit beta precursor [K05425]
* TICAM1 (100008585): TIR domain-containing adapter molecule 1 [K05842]
* SPP1 (395210): osteopontin precursor [K06250]
* IKBKB (426792): inhibitor of nuclear factor kappa-B kinase subunit beta [K07209; EC 2.7.11.10]
* IKBKE (430480): inhibitor of nuclear factor kappa-B kinase subunit epsilon isoform X4 [K07211; EC 2.7.11.10]
* IRF5 (430409): interferon regulatory factor 5 [K09446]
* IRF7 (396330): interferon regulatory factor 3 [K09447]
* IL8L1 (395872): interleukin-8 precursor [K10030]
* IL8L2 (396495): interleukin-8 precursor [K10030]
* TLR2A (374141): toll-like receptor 2 type-1 precursor [K10159]
* TLR2B (769014): toll-like receptor 2 type-2 precursor [K10159]
* TLR4 (417241): toll-like receptor 4 precursor [K10160]
* TLR5 (554217): toll like receptor 5 [K10168]
* TLR16 (426274): toll-like receptor1 precursor [K10169]
* JAK1 (395681): tyrosine-protein kinase JAK1 [K11217; EC 2.7.10.2]
* TYK2 (430113): non-receptor tyrosine-protein kinase TYK2 isoform X1 [K11219; EC 2.7.10.2]
* STAT1 (424044): signal transducer and activator of transcription 1-alpha/beta [K11220]
* STAT2 (100858732): signal transducer and activator of transcription 2 isoform X1 [K11221]
* CCL5 (417465): C-C motif chemokine 5 precursor [K12499]
* CCL34 (395468): chemokine C-C motif ligand 4 precursor [K12964]
* CCL29 (395551): C-C motif chemokine 4 homolog precursor [K12964]

Name of this pathway: Toll-like receptor signaling pathway - Gallus gallus (chicken)
KEGG pathway gga04620
Class: Organismal Systems > Immune system

Specific families of pattern recognition receptors are responsible for detecting microbial pathogens and generating innate immune responses. Toll-like receptors (TLRs) are membrane-bound receptors identified as homologs of Toll in Drosophila. Mammalian TLRs are expressed on innate immune cells, such as macrophages and dendritic cells, and respond to the membrane components of Gram-positive or Gram-negative bacteria. Pathogen recognition by TLRs provokes rapid activation of innate immunity by inducing production of proinflammatory cytokines and upregulation of costimulatory molecules. TLR signaling pathways are separated into two groups: a MyD88-dependent pathway that leads to the production of proinflammatory cytokines with quick activation of NF-{kappa}B and MAPK, and a MyD88-independent pathway associated with the induction of IFN-beta and IFN-inducible genes, and maturation of dendritic cells with slow activation of NF-{kappa}B and MAPK.
